Pentose and glucuronate interconversions in Pantoea conspicua
Subsystem of 472705.4 (emmamglass/ProbioticsAndWomensHealth), a genome-scale metabolic model of Pantoea conspicua. It holds 28 reactions and 37 genes.
The model file names no subsystems; reactions are grouped by the subsystem or pathway that their identifiers have in BiGG, VMH, KEGG or MetaCyc, so a group may be only a fragment of its pathway.
Identifiers like cfd:CFNIH1_06425 are KEGG genes, often of other species, which seem to stand in for this genome's matching genes.

1. 2-Dehydro-3-Deoxy-D-Pentonate Glycolaldehyde-Lyase (Pyruvate-Forming) (rxn01306_c), EC 4.1.2.28
   2-Dehydro-3-deoxy-D-xylonate <-> Glycolaldehyde + Pyruvate  (cytosol)
   Genes: cfd:CFNIH1_06425 or pey:EE896_04370

2. L-Xylulose 1-Phosphate Glycolaldehyde-Lyase (Glycerone-Phosphate-Forming) (rxn01308_c), EC 4.1.2.19
   L-Xylulose 1-phosphate <-> Glycerone-phosphate + Glycolaldehyde  (cytosol)
   Genes: pva:Pvag_1394

3. D-glucuronate aldose-ketose-isomerase (rxn15213_c), EC 5.3.1.12
   beta-D-Glucuronic acid <-> D-Fructuronate  (cytosol)
   Genes: pey:EE896_02915

4. D-Mannonate:NAD+ 5-oxidoreductase (rxn01775_c), EC 1.1.1.57
   D-Mannonate + NAD <-> NADH + H+ + D-Fructuronate  (cytosol)
   Genes: pagc:BEE12_00635

5. D-Galacturonate aldose-ketose-isomerase (rxn15293_c), EC 5.3.1.12
   galacturonate <-> D-Tagaturonate  (cytosol)
   Genes: pey:EE896_02915

6. D-Altronate:NAD+ 3-oxidoreductase (rxn01857_c), EC 1.1.1.58
   NAD + D-Altronate <-> NADH + H+ + D-Tagaturonate  (cytosol)
   Genes: pagc:BEE12_04110 or pva:Pvag_2726 or sbu:SpiBuddy_3010

7. D-mannonate hydro-lyase (rxn03885_c), EC 4.2.1.8
   D-Mannonate -> 2-keto-3-deoxygluconate + H2O  (cytosol)
   Genes: pagc:BEE12_05610 or pagc:BEE12_00620 or pstw:DSJ_01340 or csz:CSSP291_08550 or sgl:SG1838

8. 2-Dehydro-3-deoxy-D-gluconate:NAD+ 5-oxidoreductase (rxn01124_c), EC 1.1.1.125, 1.1.1.127
   NAD + 2-keto-3-deoxygluconate <-> 2,5-Diketo-3-deoxy-D-gluconate + NADH + H+  (cytosol)
   Genes: cwo:Cwoe_2339 or pagc:BEE12_15305

9. 5-Dehydro-4-deoxy-D-glucuronate ketol-isomerase (rxn03043_c), EC 5.3.1.17
   5-Dehydro-4-deoxy-D-glucuronate <-> 2,5-Diketo-3-deoxy-D-gluconate  (cytosol)
   Genes: pva:Pvag_1129

10. L-Lyxose Aldose-Ketose-Isomerase (rxn01394_c), EC 5.3.1.-
   L-Lyxulose <-> L-Lyxose  (cytosol)
   Genes: pagc:BEE12_16615

11. D-arabinitol:NADP+ oxidoreductase (rxn15661_c), EC 1.1.1.287
   D-Lyxitol + NADP <-> alpha-D-Ribulose + NADPH + H+  (cytosol)
   Genes: msv:Mesil_0155

12. ATP:D-ribulose 5-phosphotransferase (rxn15219_c), EC 2.7.1.16
   alpha-D-Ribulose + ATP <-> ADP + H+ + D-Ribulose5-phosphate  (cytosol)
   Genes: pey:EE896_10100

13. D-arabinitol:NADP+ oxidoreductase (rxn04941_c), EC 1.1.1.287
   NADP + D-Lyxitol <-> D-Lyxulose + NADPH + H+  (cytosol)
   Genes: msv:Mesil_0155

14. D-arabinitol:NAD 4-oxidoreductase (rxn03883_c), EC 1.1.1.11
   D-Lyxitol + NAD <-> NADH + H+ + D-Lyxulose  (cytosol)
   Genes: pagc:BEE12_01175 or psts:E05_23030

15. Xylulokinase (rxn32122_c), EC 2.7.1.17
   ATP + D-Lyxulose <-> ADP + H+ + D-Xylulose5-phosphate  (cytosol)
   Genes: pagc:BEE12_06850 or kln:LH22_08855 or pva:Pvag_3273

16. L-ribulose-5-phosphate 4-epimerase (rxn04082_c), EC 5.1.3.4
   L-ribulose-5-phosphate <-> D-Xylulose5-phosphate  (cytosol)
   Genes: pey:EE896_08990

17. 2,3-cis-polyol(DPN) dehydrogenase (C3-5) (rxn37675_c), EC 1.1.1.9
   Xylitol + NAD <-> NADH + H+ + D-Lyxulose  (cytosol)
   Genes: ntr:B0W44_16735

18. D-Lyxose aldose-ketose-isomerase (rxn15277_c), EC 5.3.1.15
   D-Lyxulose <-> alpha-D-Lyxose  (cytosol)
   Genes: pagc:BEE12_19145

19. D-xylose aldose-ketose-isomerase (rxn38835_c), EC 5.3.1.5
   alpha-D-Xylose <-> D-Lyxulose  (cytosol)
   Genes: pagc:BEE12_06855

20. D-Altronate Hydro-Lyase (2-Dehydro-3-Deoxy-D-Gluconate-Forming) (rxn01122_c), EC 4.2.1.7
   D-Altronate -> H2O + 2-keto-3-deoxygluconate  (cytosol)
   Genes: pagc:BEE12_04105

21. L-Arabinose aldose-ketose-isomerase (rxn15245_c), EC 5.3.1.4
   alpha-L-Arabinose <-> L-Ribulose  (cytosol)
   Genes: pagc:BEE12_15905

22. ATP:L-ribulose 5-phosphotransferase (rxn01763_c), EC 2.7.1.16
   ATP + L-Ribulose <-> L-ribulose-5-phosphate + ADP + H+  (cytosol)
   Genes: pey:EE896_10100

23. Ribulose Phosphate 3 Epimerase (rxn33862_c), EC 5.-.-.-, 5.1.3.1, 5.1.3.22
   L-ribulose-5-phosphate <-> L-Xylulose 5-phosphate  (cytosol)
   Genes: ssyi:EKG83_14880 or tfa:BW733_17210

24. Atp:L-Xylulose 1-Phosphotransferase (rxn01390_c), EC 2.7.1.5
   ATP + L-Lyxulose <-> ADP + H+ + L-Xylulose 1-phosphate  (cytosol)
   Genes: pagg:AL522_14235

25. D-xylose:NADP+ 1-oxidoreductase (rxn15188_c), EC 1.1.1.179
   beta-D-Xylose + NADP <-> D-Xylonolactone + NADPH + H+  (cytosol)
   Genes: plen:EIM92_05870

26. D-xylose:NAD+ 1-oxidoreductase (rxn15186_c), EC 1.1.1.121
   NAD + beta-D-Xylose <-> NADH + H+ + D-Xylonolactone  (cytosol)
   Genes: plen:EIM92_05870

27. GALU (rxn38117_c), EC 2.7.7.9
   UTP + Glucose-1-phosphate <-> PPi + UDP-glucose  (cytosol)
   Genes: pva:Pvag_1973 or pva:Pvag_1537

28. 2,5-dioxopentanoate:NADP+ 5-oxidoreductase (rxn00196_c), EC 1.2.1.26, 1.2.1.3
   2,5-Dioxopentanoate + H2O + NADP <-> NADPH + 2-Oxoglutarate + 2 H+  (cytosol)
   Genes: pagc:BEE12_00085

Genes: cfd:CFNIH1_06425, pey:EE896_04370, pva:Pvag_1394, pey:EE896_02915, pagc:BEE12_05610, pagc:BEE12_00620, pstw:DSJ_01340, csz:CSSP291_08550, sgl:SG1838, pagc:BEE12_16615, msv:Mesil_0155, pagc:BEE12_01175, psts:E05_23030, pagc:BEE12_06850, kln:LH22_08855, pva:Pvag_3273, ntr:B0W44_16735, ssyi:EKG83_14880, tfa:BW733_17210, pagc:BEE12_04105, pagc:BEE12_15905, cwo:Cwoe_2339, pagc:BEE12_15305, pagg:AL522_14235, pey:EE896_08990, pagc:BEE12_04110, pva:Pvag_2726, sbu:SpiBuddy_3010, pagc:BEE12_00635, plen:EIM92_05870, pagc:BEE12_19145, pagc:BEE12_06855, pva:Pvag_1973, pva:Pvag_1537, pva:Pvag_1129, pagc:BEE12_00085, pey:EE896_10100